Pathway: Sulfur metabolism - Acidithiobacillus caldus ATCC 51756
KEGG pathway acz00920
Organism: Acidithiobacillus caldus ATCC 51756 (Prokaryotes > Bacteria > other Pseudomonadota > Acidithiobacillus)
Genes are placed on KEGG's reference pathway by orthology. The organism may not use every step.
Class: Metabolism > Energy metabolism

Sulfur is an essential element for life and the metabolism of organic sulfur compounds plays an important role in the global sulfur cycle. Sulfur occurs in various oxidation states ranging from +6 in sulfate to -2 in sulfide (H2S). Sulfate reduction can occur in both an energy consuming assimilatory pathway and an energy producing dissimilatory pathway. The assimilatory pathway, which is found in a wide range of organisms, produces reduced sulfur compounds for the biosynthesis of S-containing amino acids and does not lead to direct excretion of sulfide. In the dissimilatory pathway, which is restricted to obligatory anaerobic bacterial and archaeal lineages, sulfate (or sulfur) is the terminal electron acceptor of the respiratory chain producing large quantities of inorganic sulfide. Both pathways start from the activation of sulfate by reaction with ATP to form adenylyl sulfate (APS). In the assimilatory pathway APS is converted to 3'-phosphoadenylyl sulfate (PAPS) and then reduced to sulfite, and sulfite is further reduced to sulfide by the assimilatory sulfite reductase. In the dissimilatory pathway APS is directly reduced to sulfite, and sulfite is further reduced to sulfide by the dissimilatory sulfite reductase. The capacity for oxidation of sulfur is quite widespread among bacteria and archaea, comprising phototrophs and chemolithoautotrophs. The SOX (sulfur-oxidation) system is a well-known sulfur oxidation pathway and is found in both photosynthetic and non-photosynthetic sulfur-oxidizing bacteria. Green sulfur bacteria and purple sulfur bacteria carry out anoxygenic photosynthesis with reduced sulfur compounds such as sulfide and elemental sulfur, as well as thiosulfate (in some species with the SOX system), as the electron donor for photoautotrophic growth. In some chemolithoautotrophic sulfur oxidizers (such as Thiobacillus denitrificans), it has been suggested that dissimilatory sulfur reduction enzymes operate in the reverse direction, forming a sulfur oxidation pathway from sulfite to APS and then to sulfate.

## Sulfur oxidation, tetrathionate intermediate (S4I) pathway, thiosulfate => sulfur + sulfate + thiosulfate (module M00984, complete in this genome)
Step 1: Thiosulfate => Tetrathionate. 2 Thiosulfate + Decylubiquinone <=> Tetrathionate + Decylubiquinol (R07177, EC 1.8.5.2). Catalysed by thiosulfate dehydrogenase (quinone): Acaty_c1355.
Step 2: Tetrathionate => Sulfur + Thiosulfate + Sulfate. Tetrathionate + H2O <=> Thiosulfate + Sulfur + Sulfate + H+ (R13400, EC 3.12.1.-). Catalysed by tetrathionate hydrolase: Acaty_c1354.

## Further reactions
- Sulfate <=> Adenylyl sulfate. ATP + Sulfate <=> Diphosphate + Adenylyl sulfate (R00529, EC 2.7.7.4). Catalysed by sulfate adenylyltransferase: Acaty_c2050.
- L-Serine => O-Acetyl-L-serine. L-Serine + Acetyl-CoA <=> O-Acetyl-L-serine + CoA (R00586, EC 2.3.1.30). Catalysed by serine O-acetyltransferase: Acaty_c0808.
- Thiosulfate => Sulfate. Thiosulfate + 5 H2O + 8 Ferricytochrome c <=> 2 Sulfate + 8 Ferrocytochrome c + 10 H+ (R10151). Catalysed by L-cysteine S-thiosulfotransferase: Acaty_c2053, Acaty_c2211; L-cysteine S-thiosulfotransferase: Acaty_c2208; S-sulfosulfanyl-L-cysteine sulfohydrolase: Acaty_c2057, Acaty_c2213; sulfur-oxidizing protein SoxY: Acaty_c2059, Acaty_c2209; sulfur-oxidizing protein SoxZ: Acaty_c2058, Acaty_c2210.
- O-Succinyl-L-homoserine + Hydrogen sulfide => Succinate + L-Homocysteine. O-Succinyl-L-homoserine + Hydrogen sulfide <=> L-Homocysteine + Succinate (R01288, EC 2.5.1.-). Catalysed by O-succinylhomoserine sulfhydrylase: Acaty_c1993.
- Hydrogen sulfide => Polysulfide. n Hydrogen sulfide + n Quinone <=> Polysulfide + n Hydroquinone (R10152, EC 1.8.5.4). Catalysed by sulfide:quinone oxidoreductase: Acaty_c1208, Acaty_c1455, Acaty_c2263, Acaty_c2447.
- S-Sulfanylglutathione => Sulfite. S-Sulfanylglutathione + Oxygen + H2O <=> Glutathione + Sulfite (R08678, EC 1.13.11.18). Catalysed by sulfur dioxygenase: Acaty_c2122, Acaty_c2445.
- Sulfite => Sulfate. Sulfite + Quinone + H2O <=> Sulfate + Hydroquinone (R11487, EC 1.8.5.6). Catalysed by sulfite dehydrogenase (quinone) subunit SoeA: Acaty_c1364, Acaty_c2202; sulfite dehydrogenase (quinone) subunit SoeB: Acaty_c1365, Acaty_c2201; sulfite dehydrogenase (quinone) subunit SoeC: Acaty_c1366, Acaty_c2200.
- Sulfur => Hydrogen sulfide + Sulfite. 4 Sulfur + 4 H2O + Oxygen <=> 2 Hydrogen sulfide + 2 Sulfite (R07365, EC 1.13.11.55). Catalysed by sulfur oxygenase/reductase: Acaty_c1207.
- L-Homoserine => O-Succinyl-L-homoserine. Succinyl-CoA + L-Homoserine <=> CoA + O-Succinyl-L-homoserine (R01777, EC 2.3.1.46). Catalysed by homoserine O-acetyltransferase/O-succinyltransferase: Acaty_c2522.

## Compounds on the reference map, across all species
Acetate; Succinate; 3'-Phosphoadenylyl sulfate; Adenosine 3',5'-bisphosphate; Sulfate; L-Serine; L-Methionine; Acetaldehyde; Sulfur; Sulfite; L-Cysteine; L-Homocysteine; Adenylyl sulfate; Taurine; L-Homoserine; Hydrogen sulfide; Thiosulfate; Methanethiol; Acrylic acid; Dimethyl sulfide; Propenoyl-CoA; O-Acetyl-L-serine; 3-Hydroxypropanoate; O-Succinyl-L-homoserine; 4-Methylthio-2-oxobutanoic acid; Trithionate; Tetrathionate; S-Methyl-L-methionine; 2-(Methylthio)ethanesulfonate; S,S-Dimethyl-beta-propiothetin; 3-(Methylthio)propanoate; Dimethyl sulfone; Dimethyl sulfoxide; Methanesulfonic acid; Alkanesulfonate; S-Sulfanylglutathione; Polysulfide; 3-(Methylthio)propanoyl-CoA; 3-(Methylthio)acryloyl-CoA; (2R)-2-Hydroxy-4-(methylsulfanyl)butanoate; (2R)-4-(Dimethylsulfaniumyl)-2-hydroxybutanoate; Protein-trisulfide; 3-Aminopropyl(dimethyl)sulfanium; 3-Dimethylsulfoniopropionaldehyde

## Modules complete in this genome
- Sulfur oxidation, SOX system, thiosulfate => sulfate (M00595)
- Sulfur oxidation, tetrathionate intermediate (S4I) pathway, thiosulfate => sulfur + sulfate + thiosulfate (M00984)

## Related pathways
- Glycine, serine and threonine metabolism; Cysteine and methionine metabolism; Propanoate metabolism; Methane metabolism; Other carbon fixation pathways
